Gluconeogenesis in Anser cygnoides

Class: Carbohydrate biosynthesis. Proteins placed by automatic annotation (unreviewed entries).

Member: phosphoenolpyruvate carboxykinase (GTP) (EC 4.1.1.32). Genes: ENSACDG00005017251.1 (A0A8B9EQ01)
  oxaloacetate + GTP = phosphoenolpyruvate + GDP + CO2 [RHEA:10388]
  L-seryl-[protein] + GTP = O-phospho-L-seryl-[protein] + GDP + H(+) [RHEA:64020]
Member: fructose-bisphosphatase (EC 3.1.3.11). Genes: LOC106045370 (A0A8B9ER30), LOC106045365 (A0A8B9IQC0)
  beta-D-fructose 1,6-bisphosphate + H2O = beta-D-fructose 6-phosphate + phosphate [RHEA:11064]
Member: glucose-6-phosphatase (EC 3.1.3.9). Genes: ENSACDG00005011537.1 (A0A8B9IL69)
  D-glucose 6-phosphate + H2O = D-glucose + phosphate [RHEA:16689]
Member: triose-phosphate isomerase (EC 5.3.1.1); methylglyoxal synthase (EC 4.2.3.3). Genes: TPI1 (A0A8B9DXM7)
  D-glyceraldehyde 3-phosphate = dihydroxyacetone phosphate [RHEA:18585]
  dihydroxyacetone phosphate = methylglyoxal + phosphate [RHEA:17937]
Other members. Genes: ENSACDG00005006879.1 (A0A8B9DNQ2)
